Organism: Crossiella CA-258035, genome GCF_030064675.1 (Actinomycetota); 10 of 12 orthologous groups of one pathway present.

- ModA, ABC-type molybdate transport system, periplasmic component (COG0725): N8J89_RS17790 (WP_283665475.1, 225 aa), N8J89_RS24395 (WP_283659327.1, 250 aa)
- ModB, ABC-type molybdate transport system, permease component (COG4149): N8J89_RS24400 (WP_283659328.1, 267 aa)
- MoaA, GTP 3',8-cyclase MoaA (COG2896; EC 4.1.99.22): N8J89_RS02620 (WP_283666072.1, 347 aa), N8J89_RS14685 (WP_283664900.1, 332 aa)
- MoaC, Molybdenum cofactor biosynthesis enzyme MoaC (COG0315; EC 4.6.1.17): N8J89_RS02590 (WP_283662759.1, 161 aa)
- MoaE, Molybdopterin synthase catalytic subunit MoaE (COG0314; EC 2.8.1.12): N8J89_RS02595 (WP_283662760.1, 315 aa)
- MoaD, Molybdopterin synthase sulfur carrier subunit MoaD (COG1977; EC 2.8.1.12): N8J89_RS02615 (WP_252482343.1, 84 aa), N8J89_RS09260 (WP_283663921.1, 94 aa), N8J89_RS35470 (WP_283661303.1, 90 aa)
- MobA, Molybdopterin-guanine dinucleotide biosynthesis protein A (COG0746; EC 2.7.7.77): N8J89_RS13870 (WP_283664756.1, 189 aa)
- ThiF, Molybdopterin biosynthesis adenylyltransferase (COG0476; EC 2.7.7.80): N8J89_RS36040 (WP_283661403.1, 361 aa), N8J89_RS36335 (WP_283661457.1, 394 aa)
- MoeA, Molybdopterin Mo-transferase (COG0303; EC 2.10.1.1): N8J89_RS02425 (WP_283662733.1, 405 aa), N8J89_RS03375 (WP_283662887.1, 407 aa)
- MoaB, Molybdopterin adenylyltransferase MoaB/MogA (COG0521; EC 2.7.7.75): N8J89_RS02595 (WP_283662760.1, 315 aa), N8J89_RS03345 (WP_247762970.1, 166 aa)
Not found in this genome: ModC (COG4148), MobB (COG1763)

Pathway or system: Molybdopterin biosynthesis.
